Pathway: Glycine, serine and threonine metabolism - Corynebacterium aurimucosum
KEGG pathway car00260
Organism: Corynebacterium aurimucosum (Prokaryotes > Bacteria > Actinomycetota > Corynebacterium)
Genes are placed on KEGG's reference pathway by orthology. The organism may not use every step.
Class: Metabolism > Amino acid metabolism

Serine is derived from 3-phospho-D-glycerate, an intermediate of glycolysis, and glycine is derived from serine. Threonine is an essential amino acid, which animals cannot synthesize. In bacteria and plants, threonine is derived from aspartate.

Threonine biosynthesis, aspartate => homoserine => threonine (module M00018, complete in this genome):
Step 1: L-Aspartate => 4-Phospho-L-aspartate. ATP + L-Aspartate <=> ADP + 4-Phospho-L-aspartate (R00480, EC 2.7.2.4). Catalysed by aspartate kinase: lysC (cauri_0185).
Step 2: 4-Phospho-L-aspartate => L-Aspartate 4-semialdehyde. L-Aspartate 4-semialdehyde + Orthophosphate + NADP+ <=> 4-Phospho-L-aspartate + NADPH + H+ (R02291, EC 1.2.1.11). Catalysed by aspartate-semialdehyde dehydrogenase: asd (cauri_0186).
Step 3: L-Aspartate 4-semialdehyde <=> L-Homoserine. L-Homoserine + NAD+ <=> L-Aspartate 4-semialdehyde + NADH + H+ (R01773, EC 1.1.1.3). Catalysed by homoserine dehydrogenase: hom (cauri_1049). Alternatively: L-Homoserine + NADP+ <=> L-Aspartate 4-semialdehyde + NADPH + H+ (R01775, EC 1.1.1.3). Catalysed by homoserine dehydrogenase: hom.
Step 4: L-Homoserine => O-Phospho-L-homoserine. ATP + L-Homoserine <=> ADP + O-Phospho-L-homoserine (R01771, EC 2.7.1.39). Catalysed by homoserine kinase: thrB (cauri_1050).
Step 5: O-Phospho-L-homoserine => L-Threonine. O-Phospho-L-homoserine + H2O <=> L-Threonine + Orthophosphate (R01466, EC 4.2.3.1). Catalysed by threonine synthase: cauri_1732.

Serine biosynthesis, glycerate-3P => serine (module M00020, complete in this genome):
Step 1: 3-Phospho-D-glycerate <=> 3-Phosphonooxypyruvate. 3-Phospho-D-glycerate + NAD+ <=> 3-Phosphonooxypyruvate + NADH + H+ (R01513, EC 1.1.1.95). Catalysed by D-3-phosphoglycerate dehydrogenase / 2-oxoglutarate reductase: serA (cauri_1135).
Step 2: 3-Phosphonooxypyruvate <=> O-Phospho-L-serine. O-Phospho-L-serine + 2-Oxoglutarate <=> 3-Phosphonooxypyruvate + L-Glutamate (R04173, EC 2.6.1.52). Catalysed by phosphoserine aminotransferase: serC (cauri_0766).
Step 3: O-Phospho-L-serine => L-Serine. O-Phospho-L-serine + H2O <=> L-Serine + Orthophosphate (R00582, EC 3.1.3.3). Catalysed by phosphoserine phosphatase: serB (cauri_2107).

Betaine biosynthesis, choline => betaine (module M00555, complete in this genome):
Step 1: Choline => Betaine aldehyde. Choline + Acceptor <=> Betaine aldehyde + Reduced acceptor (R01025, EC 1.1.99.1). Catalysed by choline dehydrogenase: betA (cauri_0089).
Step 2: Betaine aldehyde => Betaine. Betaine aldehyde + NAD+ + H2O <=> Betaine + NADH + 2 H+ (R02565, EC 1.2.1.8). Catalysed by betaine-aldehyde dehydrogenase: cauri_0087. Alternatively: Betaine aldehyde + NADP+ + H2O <=> Betaine + NADPH + 2 H+ (R02566, EC 1.2.1.8). Catalysed by betaine-aldehyde dehydrogenase: cauri_0087.

Glycine cleavage system (module M00621, complete in this genome):
Step 1: Glycine + Lipoylprotein <=> [Protein]-S8-aminomethyldihydrolipoyllysine + CO2 (R03425, EC 1.4.4.2). Catalysed by glycine cleavage system P protein (glycine dehydrogenase): gcvP (cauri_1713).
Step 2: [Protein]-S8-aminomethyldihydrolipoyllysine + Tetrahydrofolate <=> Dihydrolipoylprotein + 5,10-Methylenetetrahydrofolate + Ammonia (R04125, EC 2.1.2.10). Catalysed by glycine cleavage system T protein (aminomethyltransferase): gcvT (cauri_1714).
Step 3: Dihydrolipoylprotein => Lipoylprotein. Dihydrolipoylprotein + NAD+ <=> Lipoylprotein + NADH + H+ (R03815, EC 1.8.1.4). Catalysed by dihydrolipoyl dehydrogenase: lpd (cauri_0254).
Step 4: From the substrate of step 2: Glycine + Tetrahydrofolate => Ammonia + 5,10-Methylenetetrahydrofolate. Glycine + Tetrahydrofolate + NAD+ <=> 5,10-Methylenetetrahydrofolate + Ammonia + CO2 + NADH + H+ (R01221, EC 1.4.1.27). Catalysed by glycine cleavage system P protein (glycine dehydrogenase): gcvP; dihydrolipoyl dehydrogenase: lpd; glycine cleavage system T protein (aminomethyltransferase): gcvT; glycine cleavage system H protein: gcvH (cauri_1715).

Further reactions:
* Glycine <=> L-Serine. 5,10-Methylenetetrahydrofolate + Glycine + H2O <=> Tetrahydrofolate + L-Serine (R00945, EC 2.1.2.1). Catalysed by glycine hydroxymethyltransferase: glyA (cauri_0929).
* L-Serine => Pyruvate. L-Serine <=> Pyruvate + Ammonia (R00220, EC 4.3.1.17, 4.3.1.19). Catalysed by L-serine dehydratase: sdaA (cauri_1402); threonine dehydratase: ilvA (cauri_1638).
* L-Threonine <=> Glycine. L-Threonine <=> Glycine + Acetaldehyde (R00751, EC 4.1.2.48). Catalysed by threonine aldolase: cauri_0487.
* Glycine <=> L-Allothreonine. L-Allothreonine <=> Glycine + Acetaldehyde (R06171, EC 4.1.2.48). Catalysed by threonine aldolase: cauri_0487.
* L-Threonine => 2-Oxobutanoate. L-Threonine <=> 2-Oxobutanoate + Ammonia (R00996, EC 4.3.1.19). Catalysed by threonine dehydratase: ilvA.
* L-Serine => L-Tryptophan. L-Serine + Indoleglycerol phosphate <=> L-Tryptophan + D-Glyceraldehyde 3-phosphate + H2O (R02722, EC 4.2.1.20). Catalysed by tryptophan synthase alpha chain: trpA (cauri_2512); tryptophan synthase beta chain: trpB (cauri_2511).
* D-Glycerate => 2-Phospho-D-glycerate. D-Glycerate + ATP <=> 2-Phospho-D-glycerate + ADP (R08572, EC 2.7.1.165). Catalysed by glycerate 2-kinase: glrK (cauri_1608).
* 2-Phospho-D-glycerate <=> 3-Phospho-D-glycerate (R01518, EC 5.4.2.11). Catalysed by 2,3-bisphosphoglycerate-dependent phosphoglycerate mutase: gpmA (cauri_0285).

Compounds on the reference map, across all species:
CO2; Ammonia; Pyruvate; Glycine; Glyoxylate; L-Aspartate; L-Serine; L-Tryptophan; L-Cysteine; Tetrahydrofolate; 2-Oxobutanoate; Choline; 5,10-Methylenetetrahydrofolate; Hydroxypyruvate; L-Threonine; 3-Phospho-D-glycerate; Sarcosine; D-Glycerate; L-Homoserine; Creatine; 5-Aminolevulinate; L-Aspartate 4-semialdehyde; Methylglyoxal; Betaine aldehyde; Guanidinoacetate; 2-Phospho-D-glycerate; Betaine; D-Serine; 1,3-Diaminopropane; O-Phospho-L-serine; N,N-Dimethylglycine; O-Phospho-L-homoserine; [Protein]-S8-aminomethyldihydrolipoyllysine; Aminoacetone; Lipoylprotein; L-Cystathionine; Phosphatidylserine; Dihydrolipoylprotein; 4-Phospho-L-aspartate; (R)-1-Aminopropan-2-ol; 3-Phosphonooxypyruvate; L-2,4-Diaminobutanoate; L-2-Amino-3-oxobutanoic acid; L-Allothreonine; Ectoine; N(gamma)-Acetyldiaminobutyrate; 5-Hydroxyectoine; N(alpha)-Acetyl-L-2,4-diaminobutyrate

Modules complete in this genome:
* Serine biosynthesis, glycerate-3P => serine (M00020)
* Threonine biosynthesis, aspartate => homoserine => threonine (M00018)
* Betaine biosynthesis, choline => betaine (M00555)
* Glycine cleavage system (M00621)

Related pathways:
* Glycolysis / Gluconeogenesis; Citrate cycle (TCA cycle); Purine metabolism; Alanine, aspartate and glutamate metabolism; Cysteine and methionine metabolism; Valine, leucine and isoleucine biosynthesis; Lysine biosynthesis; Arginine and proline metabolism; Cyanoamino acid metabolism; D-Amino acid metabolism; Glycerophospholipid metabolism; Pyruvate metabolism; Glyoxylate and dicarboxylate metabolism; Propanoate metabolism; Methane metabolism; Porphyrin metabolism; Sulfur metabolism
